A KEGG organism pathway
Organism: Pelagibacterium flavum (Prokaryotes > Bacteria > Alphaproteobacteria > Pelagibacterium)
Derived from the reference map by orthology, which does not show that the pathway is active here.

## Reactions
* D-Glucose 1-phosphate => dTDP-glucose. dTTP + D-Glucose 1-phosphate <=> Diphosphate + dTDP-glucose (R02328, EC 2.7.7.24). Catalysed by glucose-1-phosphate thymidylyltransferase: rfbA (OF122_02075).
* dTDP-glucose => dTDP-4-oxo-6-deoxy-D-glucose. dTDP-glucose <=> dTDP-4-oxo-6-deoxy-D-glucose + H2O (R06513, EC 4.2.1.46). Catalysed by dTDP-glucose 4,6-dehydratase: rfbB (OF122_02085).

This pathway is Acarbose and validamycin biosynthesis - Pelagibacterium flavum.
KEGG pathway pem00525
Class: Metabolism > Biosynthesis of other secondary metabolites
